Threonine and Lysine Metabolism in Aspergillus fumigatus
Subsystem of Fumigatus_GEM (panAsp-GEM), a genome-scale metabolic model of Aspergillus fumigatus. It holds 9 reactions and 9 genes.
The model file names no subsystems; reactions are grouped by the subsystem or pathway that their identifiers have in BiGG, VMH, KEGG or MetaCyc, so a group may be only a fragment of its pathway.

- 2 Homoisocitrate + 7 H2O + 13 NAD(+) -> Oxaloglutarate + 13 NADH + 7 CO2 in the cytoplasm. (1R,2S)-1-hydroxybutane-1,2,4-tricarboxylate:NAD+ oxidoreductase (decarboxylating) (EC 1.1.1.87, 1.1.1.286), encoded by AFUA_6G07390.
- Oxaloglutarate <-> 2-Oxoadipate + CO2 in the cytoplasm. (1R,2S)-1-hydroxybutane-1,2,4-tricarboxylate:NAD+ oxidoreductase (decarboxylating) (EC 1.1.1.87, 1.1.1.286), encoded by AFUA_6G07390.
- NADPH + 4-phospho-L-aspartate -> NADP(+) + phosphate + L-aspartate-semialdehyde in the cytoplasm. L-Aspartate-4-semialdehyde:NADP+ oxidoreductase (phosphorylating) (EC 1.2.1.11), encoded by AFUA_3G06830.
- NADPH + L-aspartate-semialdehyde -> NADP(+) + L-homoserine in the cytoplasm. L-homoserine:NADP+ oxidoreductase (EC 1.1.1.3), encoded by AFUA_3G11640.
- ATP + L-homoserine -> O-phospho-L-homoserine + ADP in the cytoplasm. ATP:L-homoserine O-phosphotransferase (EC 2.7.1.39), encoded by AFUA_5G05820.
- H2O + but-1-ene-1,2,4-tricarboxylate <-> Homoisocitrate in the mitochondrion. Homoisocitrate hydro-lyase (EC 4.2.1.36, 4.2.1.114), encoded by AFUA_5G08890.
- NADPH + L-glutamate + L-2-aminoadipate 6-semialdehyde -> H2O + NADP(+) + L-saccharopine in the cytoplasm. N6-(L-1,3-Dicarboxypropyl)-L-lysine:NADP+ oxidoreductase (EC 1.5.1.10), encoded by AFUA_4G11340.
- L-saccharopine + H2O + NAD(+) -> L-lysine + NADH + 2-oxoglutarate in the cytoplasm. N6-(L-1,3-Dicarboxypropyl)-L-lysine:NAD+ oxidoreductase (L-lysine-forming) (EC 1.5.1.7), encoded by AFUA_3G11710.
- L-threonine -> glycine + acetaldehyde in the cytoplasm. L-threonine acetaldehyde-lyase (glycine-forming) (EC 4.1.2.5, 4.1.2.48), encoded by AFUA_7G06540 or AFUA_2G14930.

Genes: AFUA_6G07390, AFUA_3G06830, AFUA_5G08890, AFUA_3G11640, AFUA_5G05820, AFUA_3G11710, AFUA_4G11340, AFUA_7G06540, AFUA_2G14930